Organism: Pitta sordida. Proteins placed by automatic annotation (unreviewed entries).

Other members. Genes: Cyp7a1 (PITSOR_R05704, A0A851FIV3)

Pathway: bile acid biosynthesis (lipid metabolism) in Pitta sordida.
